Solute transport > carrier-mediated transport > MFS superfamily > organic phosphate/glycerol-3-phosphate permease (G3P)
Zea mays, MapMan bin assignment (PLAZA 5.0)

Identifier: 24.2.2.8
Parent bin: Solute transport > carrier-mediated transport > MFS superfamily

Genes assigned to this bin (5):
- LOC100191817 (Putative glycerol-3-phosphate transporter 4)
- LOC100216884 (Putative glycerol-3-phosphate transporter 1)
- LOC100281074 (glycerol 3-phosphate permease)
- LOC100281746 (glycerol 3-phosphate permease)
- LOC103629335 (putative glycerol-3-phosphate transporter 5)
